A KEGG organism pathway
Organism: Denitrobacterium detoxificans (Prokaryotes > Bacteria > Actinomycetota > Denitrobacterium)
Projected from a reference pathway through KEGG orthologs, so not all of it need apply to this organism.

## Reactions
Chorismate <=> Isochorismate (R01717, EC 5.4.4.2). Catalysed by menaquinone-specific isochorismate synthase: AAY81_09905.
2,3-Dihydroxybenzoate => Enterochelin. 6 ATP + 3 2,3-Dihydroxybenzoate + 3 L-Serine <=> Enterochelin + 6 AMP + 6 Diphosphate (R07644, EC 6.3.2.14). Catalysed by 2,3-dihydroxybenzoate---[aryl-carrier protein] ligase: entE (AAY81_03780).

The pathway described above: Biosynthesis of siderophore group nonribosomal peptides - Denitrobacterium detoxificans
KEGG pathway ddt01053
Class: Metabolism > Metabolism of terpenoids and polyketides
